A KEGG organism pathway
Organism: Streptomyces cyaneogriseus (Prokaryotes > Bacteria > Actinomycetota > Streptomyces)
The steps and any description are KEGG's general ones. This genome's genes are matched to them by orthology.

[Reactions]
2-Oxo-2,3-dihydrofuran-5-acetate => 3-Oxoadipate. 2-Oxo-2,3-dihydrofuran-5-acetate + H2O <=> 3-Oxoadipate (R02991, EC 3.1.1.24). Catalysed by 3-oxoadipate enol-lactonase / 4-carboxymuconolactone decarboxylase: TU94_27090, TU94_28735.
Cyclohexane-1-carboxylate => trans-4-Hydroxycyclohexanecarboxylate. Cyclohexane-1-carboxylate + 2 Reduced ferredoxin + Oxygen + 2 H+ <=> trans-4-Hydroxycyclohexanecarboxylate + 2 Oxidized ferredoxin + H2O (R13327, EC 1.14.15.40). Catalysed by 3-phenylpropionate/trans-cinnamate dioxygenase ferredoxin reductase component: TU94_10650, TU94_09120.
4-Hydroxy-2-oxopentanoate => Acetaldehyde + Pyruvate. Acetaldehyde + Pyruvate <=> 4-Hydroxy-2-oxopentanoate (R00750, EC 4.1.3.39). Catalysed by 4-hydroxy 2-oxovalerate aldolase: TU94_05480.
Benzene-1,2,4-triol => 3-Hydroxy-cis,cis-muconate. Benzene-1,2,4-triol + Oxygen <=> 3-Hydroxy-cis,cis-muconate (R04061, EC 1.13.11.37). Catalysed by hydroxyquinol 1,2-dioxygenase: TU94_32205.
2-Maleylacetate => 3-Oxoadipate. 3-Oxoadipate + NAD+ <=> 2-Maleylacetate + NADH + H+ (R02988, EC 1.3.1.32). Catalysed by maleylacetate reductase: TU94_32210.
3-Oxoadipyl-CoA => Succinyl-CoA + Acetyl-CoA. Succinyl-CoA + Acetyl-CoA <=> CoA + 3-Oxoadipyl-CoA (R00829, EC 2.3.1.16). Catalysed by acetyl-CoA acyltransferase: TU94_25625, TU94_31810.
2-Maleylacetate => 3-Oxoadipate. 3-Oxoadipate + NADP+ <=> 2-Maleylacetate + NADPH + H+ (R02989, EC 1.3.1.32). Catalysed by maleylacetate reductase: TU94_32210.
3,4-Dihydroxybenzoate => 3-Carboxy-cis,cis-muconate. 3,4-Dihydroxybenzoate + Oxygen <=> 3-Carboxy-cis,cis-muconate (R01631, EC 1.13.11.3). Catalysed by protocatechuate 3,4-dioxygenase, alpha subunit: TU94_28745; protocatechuate 3,4-dioxygenase, beta subunit: TU94_28750.
3-Carboxy-cis,cis-muconate => 2-Carboxy-2,5-dihydro-5-oxofuran-2-acetate. 2-Carboxy-2,5-dihydro-5-oxofuran-2-acetate <=> 3-Carboxy-cis,cis-muconate (R03307, EC 5.5.1.2). Catalysed by 3-carboxy-cis,cis-muconate cycloisomerase: TU94_28740.
2-Carboxy-2,5-dihydro-5-oxofuran-2-acetate <=> 2-Oxo-2,3-dihydrofuran-5-acetate. 2-Carboxy-2,5-dihydro-5-oxofuran-2-acetate <=> 2-Oxo-2,3-dihydrofuran-5-acetate + CO2 (R03470, EC 4.1.1.44). Catalysed by 3-oxoadipate enol-lactonase / 4-carboxymuconolactone decarboxylase: TU94_27090, TU94_28735.
Parapyruvate => Pyruvate. Parapyruvate <=> 2 Pyruvate (R00008, EC 4.1.3.17). Catalysed by 4-hydroxy-4-methyl-2-oxoglutarate aldolase: TU94_29775.
4-Hydroxybenzoate <=> 3,4-Dihydroxybenzoate. 4-Hydroxybenzoate + Oxygen + NADPH + H+ <=> 3,4-Dihydroxybenzoate + NADP+ + H2O (R01298, EC 1.14.13.2). Catalysed by p-hydroxybenzoate 3-monooxygenase: TU94_13515, TU94_05270.
3-Hydroxypimeloyl-CoA => 3-Oxopimeloyl-CoA. 3-Hydroxypimeloyl-CoA + NAD+ <=> 3-Oxopimeloyl-CoA + NADH + H+ (R05305, EC 1.1.1.35). Catalysed by 3-hydroxyacyl-CoA dehydrogenase / enoyl-CoA hydratase / 3-hydroxybutyryl-CoA epimerase: TU94_28890.
3-Oxopimeloyl-CoA => Glutaryl-CoA. 3-Oxopimeloyl-CoA + CoA <=> Glutaryl-CoA + Acetyl-CoA (R05586, EC 2.3.1.16). Catalysed by acetyl-CoA acyltransferase: TU94_25625, TU94_31810.
Glutaryl-CoA => Crotonoyl-CoA. Glutaryl-CoA + Electron-transferring flavoprotein <=> Crotonoyl-CoA + Reduced electron-transferring flavoprotein + CO2 (R02488, EC 1.3.8.6). Catalysed by glutaryl-CoA dehydrogenase: TU94_07360.
Crotonoyl-CoA => (S)-3-Hydroxybutanoyl-CoA. (S)-3-Hydroxybutanoyl-CoA <=> Crotonoyl-CoA + H2O (R03026, EC 4.2.1.17). Catalysed by enoyl-CoA hydratase: TU94_22940; 3-hydroxyacyl-CoA dehydrogenase / enoyl-CoA hydratase / 3-hydroxybutyryl-CoA epimerase: TU94_28890.
(S)-3-Hydroxybutanoyl-CoA => Acetoacetyl-CoA. (S)-3-Hydroxybutanoyl-CoA + NADP+ <=> Acetoacetyl-CoA + NADPH + H+ (R01976, EC 1.1.1.157). Catalysed by 3-hydroxybutyryl-CoA dehydrogenase: TU94_16270, TU94_22525, TU94_22625, TU94_27485, TU94_06630.
Acetoacetyl-CoA => Acetyl-CoA. 2 Acetyl-CoA <=> CoA + Acetoacetyl-CoA (R00238, EC 2.3.1.16, 2.3.1.9). Catalysed by acetyl-CoA C-acetyltransferase: TU94_13490, TU94_18920, TU94_28885, TU94_22695; acetyl-CoA acyltransferase: TU94_25625, TU94_31810.
(1E)-4-Oxobut-1-ene-1,2,4-tricarboxylate => 4-Carboxy-4-hydroxy-2-oxoadipate. 4-Carboxy-4-hydroxy-2-oxoadipate <=> (1E)-4-Oxobut-1-ene-1,2,4-tricarboxylate + H2O (R04478, EC 4.2.1.83). Catalysed by 4-oxalomesaconate hydratase: TU94_29770.
4-Carboxy-4-hydroxy-2-oxoadipate <=> Oxaloacetate + Pyruvate (R00350, EC 4.1.3.17). Catalysed by 4-hydroxy-4-methyl-2-oxoglutarate aldolase: TU94_29775.
(1E)-4-Oxobut-1-ene-1,2,4-tricarboxylate <=> (1E,3E)-4-Hydroxybuta-1,3-diene-1,2,4-tricarboxylate (R07839, EC 5.3.2.8). Catalysed by 4-oxalomesaconate tautomerase: TU94_29780.

[Compounds on the reference map, across all species]
Pyruvate; Acetyl-CoA; Oxaloacetate; Acetaldehyde; Catechol; Succinyl-CoA; Phenol; 4-Hydroxybenzoate; Benzoate; 2,3-Dihydroxybenzoate; 3,4-Dihydroxybenzoate; Acetoacetyl-CoA; Benzoyl-CoA; Glutaryl-CoA; Hydroquinone; 3-Hydroxybenzoate; 2-Hydroxy-2,4-pentadienoate; 2,5-Dihydroxybenzoate; 2-Hydroxymuconate semialdehyde; 3-Oxoadipate; Crotonoyl-CoA; Pimeloyl-CoA; (S)-3-Hydroxybutanoyl-CoA; 3-Carboxy-cis,cis-muconate; 2-Carboxy-2,5-dihydro-5-oxofuran-2-acetate; Benzene; Resorcinol; 2-Maleylacetate; 3-Oxoadipyl-CoA; Glutaconyl-1-CoA; cis,cis-Muconate; 2-Hydroxymuconate; 4-Methoxybenzoate; Benzene-1,2,4-triol; 4-Hydroxybenzoyl-CoA; gamma-Oxalocrotonate; 2-Oxo-2,3-dihydrofuran-5-acetate; 4-Hydroxy-2-oxopentanoate; 2-Pyrone-4,6-dicarboxylate; 3-Hydroxy-cis,cis-muconate; 4-Oxocyclohexanecarboxylate; cis-1,2-Dihydrobenzene-1,2-diol; 4-Carboxy-4-hydroxy-2-oxoadipate; (1E,3E)-4-Hydroxybuta-1,3-diene-1,2,4-tricarboxylate; trans-4-Hydroxycyclohexanecarboxylate; (1E)-4-Oxobut-1-ene-1,2,4-tricarboxylate; 3-Carboxy-2-hydroxymuconate semialdehyde; 4-Carboxy-2-hydroxymuconate semialdehyde; 3-Carboxy-2,5-dihydro-5-oxofuran-2-acetate; 2-Hydroxy-2-hydropyrone-4,6-dicarboxylate; Parapyruvate; 4-Methylene-2-oxoglutarate; (1R,6S)-1,6-Dihydroxycyclohexa-2,4-diene-1-carboxylate; Cyclohexa-1,5-diene-1-carbonyl-CoA; 2-Aminobenzenesulfonate; 3-Sulfocatechol; 3-Hydroxypimeloyl-CoA; 3-Oxopimeloyl-CoA; 6-Carboxyhex-2-enoyl-CoA; 6-Hydroxycyclohex-1-ene-1-carbonyl-CoA; Cyclohexa-2,5-diene-1-carbonyl-CoA; Cyclohexa-1,4-diene-1-carbonyl-CoA; Cyclohex-1-ene-1-carbonyl-CoA; 2-Hydroxycyclohexane-1-carbonyl-CoA; 2-Oxocyclohexane-1-carbonyl-CoA; 6-Oxocyclohex-1-ene-1-carbonyl-CoA; Cyclohexane-1-carboxylate; Cyclohexane-1-carbonyl-CoA; 5-Carboxy-2-pentenoyl-CoA; (S)-5-Oxo-2,5-dihydrofuran-2-acetate; 3,4-Didehydroadipyl-CoA; 3,4-Didehydroadipyl-CoA semialdehyde; 2,3-Epoxy-2,3-dihydrobenzoyl-CoA; 2,6-Dihydroxybenzoate; cis-4-Hydroxycyclohexane-1-carboxylate; 4-Oxocyclohex-2-ene-1-carboxylate; 4-Oxocyclohex-2,5-dienecarboxylate

Name of this pathway: Benzoate degradation - Streptomyces cyaneogriseus
KEGG pathway scw00362
Class: Metabolism > Xenobiotics biodegradation and metabolism

[Related pathways]
Glycolysis / Gluconeogenesis; Citrate cycle (TCA cycle); Tyrosine metabolism; Phenylalanine metabolism; Chlorocyclohexane and chlorobenzene degradation; Aminobenzoate degradation; Folate biosynthesis
